Organism: Homo sapiens
Evidence: text mining, prediction, high-throughput screens or automatic expansion of pathway diagrams; not curated as such by hand

Text-mined or predicted regulation:
Transcription factors without a cited paper, each regulates transcription of [this gene product]: HNF4A [PAZAR, DoRothEA confidence D]

Intercellular roles and location: plasma membrane, receptor, transmembrane

Target: VN1R5
Identifier: Q7Z5H4
Protein name: Vomeronasal type-1 receptor 5